Dimethylallyl diphosphate biosynthesis in Lobosporangium transversale

Class: Isoprenoid biosynthesis. Proteins placed by automatic annotation (unreviewed entries).

Sub-pathway: dimethylallyl diphosphate from isopentenyl diphosphate
Step 1 of 1: isopentenyl-diphosphate Delta-isomerase (EC 5.3.3.2). Genes: BCR41DRAFT_299015 (A0A1Y2H1H8)
  isopentenyl diphosphate = dimethylallyl diphosphate [RHEA:23284]
